A KEGG organism pathway
Organism: Pseudoalteromonas tetraodonis (Prokaryotes > Bacteria > other Gammaproteobacteria > Pseudoalteromonas)
The steps and any description are KEGG's general ones. This genome's genes are matched to them by orthology.

Interactions and regulation (reference wiring, genes placed by orthology)
* Key: -> activation, -| inhibition, => induced expression, =| repressed expression, --- binding, -+- dissociation, ..> indirect effect, -/- lost interaction, ... state change.
* D-Glucose is linked to bglF (relation type not given)
* bglF is linked to D-Glucose 6-phosphate (relation type not given)
* Maltose/D-Glucose is linked to bglF (relation type not given)
* bglF is linked to Maltose 6'-phosphate/D-Glucose 6-phosphate (relation type not given)
* ptsP -> npr (phosphorylation)
* npr -> ptsN (phosphorylation)
* Arbutin/Salicin/Cellobiose is linked to bglF (relation type not given)
* bglF is linked to Arbutin 6-phosphate/Salicin 6-phosphate/6-Phospho-beta-D-glucosyl-(1,4)-D-glucose (relation type not given)
* Nitrogen is linked to ptsN (relation type not given)
* alpha,alpha-Trehalose is linked to bglF (relation type not given)
* bglF is linked to alpha,alpha'-Trehalose 6-phosphate (relation type not given)
* N-Acetylmuramate is linked to bglF (relation type not given)
* bglF is linked to N-Acetylmuramic acid 6-phosphate (relation type not given)

Genes
* npr (PTET_a0419): phosphocarrier protein NPr [K08485]
* ptsN (PTET_a0421): PTS system, nitrogen regulatory IIA component [K02806; EC 2.7.1.-]
* bglF (PTET_a1567): PTS system, beta-glucosides-specific IIA component [K02777; EC 2.7.1.-]
* ptsP (PTET_a2625): phosphotransferase system, enzyme I, PtsP [K08484; EC 2.7.3.9]

Compounds on the reference map, across all species
Pyruvate; D-Glucose; Ascorbate; Phosphoenolpyruvate; Sucrose; D-Glucose 6-phosphate; D-Fructose; D-Galactose; N-Acetyl-D-glucosamine; D-Mannose; Cellobiose; Maltose; Lactose; D-Mannose 6-phosphate; D-Glucosamine; D-Glucosamine 6-phosphate; D-Fructose 1,6-bisphosphate; N-Acetyl-D-glucosamine 6-phosphate; Mannitol; D-Mannitol 1-phosphate; alpha,alpha'-Trehalose 6-phosphate; Nitrogen; D-Sorbitol; alpha,alpha-Trehalose; D-Fructose 1-phosphate; Sorbitol 6-phosphate; D-Galactose 6-phosphate; N-Acetyl-D-galactosamine; Salicin; Sorbose; Chitobiose; Galactitol; D-Glucoside; D-Galactosamine; N-Acetylmuramate; Sorbose 1-phosphate; Maltose 6'-phosphate; 2-Amino-2-deoxy-D-gluconate; 6-Phospho-beta-D-glucosyl-(1,4)-D-glucose; Lactose 6'-phosphate; Arbutin; Arbutin 6-phosphate; Salicin 6-phosphate; Galactitol 1-phosphate; N-Acetyl-D-galactosamine 6-phosphate; D-Galactosamine 6-phosphate; 2-O-(alpha-D-Mannosyl)-D-glycerate; L-Ascorbate 6-phosphate; Fructoselysine; Fructoselysine 6-phosphate; Sucrose 6-phosphate; N-Acetylmuramic acid 6-phosphate; 2-O-(6-Phospho-alpha-mannosyl)-D-glycerate; D-Glucosaminate-6-phosphate; Glucoselysine; Glucoselysine-6-phosphate; N,N'-Diacetylchitobiose 6'-phosphate

This pathway is Phosphotransferase system (PTS) - Pseudoalteromonas tetraodonis.
KEGG pathway ptd02060
Class: Environmental Information Processing > Membrane transport

The phosphoenolpyruvate (PEP)-dependent phosphotransferase system (PTS) is a major mechanism used by bacteria for uptake of carbohydrates, particularly hexoses, hexitols, and disaccharides, where the source of energy is from PEP. The PTS consists of two general components, enzyme I (EI) and histidine phosphocarrier protein (HPr), and of membrane-bound sugar specific permeases (enzymes II). Each enzyme II (EII) complex consists of one or two hydrophobic integral membrane domains (domains C and D) and two hydrophilic domains (domains A and B). EII complexes may exist as distinct proteins or as a single multidomain protein. The PTS catalyzes the uptake of carbohydrates and their conversion into their respective phosphoesters during transport. There are four successive phosphoryl transfers in the PTS. Initial autophosphorylation of EI, using PEP as a substrate, is followed by transfer of the phosphoryl group from EI to HPr. EIIA catalyzes the self-phosphoryl transfer from HPr after which the phosphoryl group is transferred to histidine or cysteine residues of EIIB. The sugar is transported through the membrane-bound EIIC and is phosphorylated by the appropriate sugar-specific EIIB.

Related pathways
* Fructose and mannose metabolism
